# Lysine degradation - Pelodiscus sinensis (Chinese soft-shelled turtle)
KEGG pathway pss00310
Organism: Pelodiscus sinensis (Chinese soft-shelled turtle) (Eukaryotes > Animals > Reptiles > Testudines)
The steps and any description are KEGG's general ones. This genome's genes are matched to them by orthology.
Class: Metabolism > Amino acid metabolism

## Lysine degradation, lysine => saccharopine => acetoacetyl-CoA (module M00032, complete in this genome)
1. L-Lysine => N6-(L-1,3-Dicarboxypropyl)-L-lysine. N6-(L-1,3-Dicarboxypropyl)-L-lysine + NADP+ + H2O <=> L-Lysine + 2-Oxoglutarate + NADPH + H+ (R00716, EC 1.5.1.8). Catalysed by alpha-aminoadipic semialdehyde synthase: AASS (102454542).
2. N6-(L-1,3-Dicarboxypropyl)-L-lysine <=> L-2-Aminoadipate 6-semialdehyde. N6-(L-1,3-Dicarboxypropyl)-L-lysine + NAD+ + H2O <=> L-Glutamate + L-2-Aminoadipate 6-semialdehyde + NADH + H+ (R02313, EC 1.5.1.9). Catalysed by alpha-aminoadipic semialdehyde synthase: AASS.
3. L-2-Aminoadipate 6-semialdehyde => L-2-Aminoadipate. L-2-Aminoadipate 6-semialdehyde + NAD+ + H2O <=> L-2-Aminoadipate + NADH + H+ (R03102, EC 1.2.1.31). Catalysed by aldehyde dehydrogenase family 7 member A1: ALDH7A1 (102458471). Alternatively: L-2-Aminoadipate 6-semialdehyde + NADP+ + H2O <=> L-2-Aminoadipate + NADPH + H+ (R03103, EC 1.2.1.31). Catalysed by aldehyde dehydrogenase family 7 member A1: ALDH7A1.
4. L-2-Aminoadipate <=> 2-Oxoadipate. L-2-Aminoadipate + 2-Oxoglutarate <=> 2-Oxoadipate + L-Glutamate (R01939, EC 2.6.1.39). Catalysed by kynurenine/2-aminoadipate aminotransferase: 102443615, AADAT (102463594).
5. 2-Oxoadipate + Enzyme N6-(lipoyl)lysine => [Dihydrolipoyllysine-residue succinyltransferase] S-glutaryldihydrolipoyllysine. 2-Oxoadipate + Enzyme N6-(lipoyl)lysine <=> [Dihydrolipoyllysine-residue succinyltransferase] S-glutaryldihydrolipoyllysine + CO2 (R01940, EC 1.2.4.-). Catalysed by 2-oxoadipate dehydrogenase E1 component: DHTKD1 (102453971). Alternatively: 2-Oxoadipate + Thiamin diphosphate <=> 4-Carboxy-1-hydroxybutyryl-ThPP + CO2 (R13166, EC 1.2.4.-). Catalysed by 2-oxoadipate dehydrogenase E1 component: DHTKD1. Then: 4-Carboxy-1-hydroxybutyryl-ThPP + Enzyme N6-(lipoyl)lysine <=> [Dihydrolipoyllysine-residue succinyltransferase] S-glutaryldihydrolipoyllysine + Thiamin diphosphate (R13167, EC 1.2.4.-). Catalysed by 2-oxoadipate dehydrogenase E1 component: DHTKD1.
6. [Dihydrolipoyllysine-residue succinyltransferase] S-glutaryldihydrolipoyllysine => Glutaryl-CoA. Glutaryl-CoA + Enzyme N6-(dihydrolipoyl)lysine <=> CoA + [Dihydrolipoyllysine-residue succinyltransferase] S-glutaryldihydrolipoyllysine (R02571, EC 2.3.1.61). Catalysed by 2-oxoglutarate dehydrogenase E2 component (dihydrolipoamide succinyltransferase): DLST (102462582).
* Alternative to steps 5-6: 2-Oxoadipate => Glutaryl-CoA. 2-Oxoadipate + CoA + NAD+ <=> Glutaryl-CoA + CO2 + NADH + H+ (R01933, EC 1.2.1.-). Catalysed by dihydrolipoyl dehydrogenase: DLD (102462504); 2-oxoglutarate dehydrogenase E2 component (dihydrolipoamide succinyltransferase): DLST; 2-oxoadipate dehydrogenase E1 component: DHTKD1.
7. New starting compound: Enzyme N6-(dihydrolipoyl)lysine => Enzyme N6-(lipoyl)lysine. Enzyme N6-(dihydrolipoyl)lysine + NAD+ <=> Enzyme N6-(lipoyl)lysine + NADH + H+ (R07618, EC 1.8.1.4). Catalysed by dihydrolipoyl dehydrogenase: DLD.
8. From the product of step 6: Glutaryl-CoA => Crotonoyl-CoA. Glutaryl-CoA + Electron-transferring flavoprotein <=> Crotonoyl-CoA + Reduced electron-transferring flavoprotein + CO2 (R02488, EC 1.3.8.6). Catalysed by glutaryl-CoA dehydrogenase: GCDH (102455183).
9. Crotonoyl-CoA => (S)-3-Hydroxybutanoyl-CoA. (S)-3-Hydroxybutanoyl-CoA <=> Crotonoyl-CoA + H2O (R03026, EC 4.2.1.17). Catalysed by enoyl-CoA hydratase: ECHS1 (102444046); enoyl-CoA hydratase / 3-hydroxyacyl-CoA dehydrogenase / 3,2-trans-enoyl-CoA isomerase: EHHADH (102453335); enoyl-CoA hydratase / long-chain 3-hydroxyacyl-CoA dehydrogenase: HADHA (102461507).
10. (S)-3-Hydroxybutanoyl-CoA <=> Acetoacetyl-CoA. (S)-3-Hydroxybutanoyl-CoA + NAD+ <=> Acetoacetyl-CoA + NADH + H+ (R01975, EC 1.1.1.35). Catalysed by 3-hydroxyacyl-CoA dehydrogenase: HADH (102443484); enoyl-CoA hydratase / 3-hydroxyacyl-CoA dehydrogenase / 3,2-trans-enoyl-CoA isomerase: EHHADH.

## Further reactions
* Acetoacetyl-CoA => Acetyl-CoA. 2 Acetyl-CoA <=> CoA + Acetoacetyl-CoA (R00238, EC 2.3.1.9). Catalysed by acetyl-CoA C-acetyltransferase: ACAT2 (102444587), ACAT1 (102462999).
* Protein lysine => Procollagen 5-hydroxy-L-lysine. Protein lysine + 2-Oxoglutarate + Oxygen <=> Procollagen 5-hydroxy-L-lysine + Succinate + CO2 (R03376, EC 1.14.11.4). Catalysed by procollagen-lysine,2-oxoglutarate 5-dioxygenase 1: PLOD1 (102447271); procollagen-lysine,2-oxoglutarate 5-dioxygenase 2: PLOD2 (102445695); lysyl hydroxylase/galactosyltransferase/glucosyltransferase: PLOD3 (102444474).
* Procollagen 5-hydroxy-L-lysine => 5-(D-Galactosyloxy)-L-lysine-procollagen. UDP-alpha-D-galactose + Procollagen 5-hydroxy-L-lysine <=> UDP + 5-(D-Galactosyloxy)-L-lysine-procollagen (R03380, EC 2.4.1.50). Catalysed by collagen beta-1,O-galactosyltransferase: COLGALT2 (102449386), COLGALT1 (102452170); lysyl hydroxylase/galactosyltransferase/glucosyltransferase: PLOD3.
* L-Hydroxylysine => 5-Phosphooxy-L-lysine. GTP + L-Hydroxylysine <=> GDP + 5-Phosphooxy-L-lysine (R03378, EC 2.7.1.81). Catalysed by hydroxylysine kinase: HYKK (102449467).
* 5-Phosphooxy-L-lysine => L-2-Aminoadipate 6-semialdehyde. 5-Phosphooxy-L-lysine + H2O <=> L-2-Aminoadipate 6-semialdehyde + Ammonia + Orthophosphate (R10270, EC 4.2.3.134). Catalysed by 5-phosphonooxy-L-lysine phospho-lyase: PHYKPL (102450136).
* Protein lysine => Protein N6-methyl-L-lysine. Protein lysine + S-Adenosyl-L-methionine <=> Protein N6-methyl-L-lysine + S-Adenosyl-L-homocysteine (R03875, EC 2.1.1.354, 2.1.1.355, 2.1.1.356, 2.1.1.357, 2.1.1.359, 2.1.1.360, 2.1.1.361, 2.1.1.364, 2.1.1.367, 2.1.1.370, 2.1.1.371, 2.1.1.60). Catalysed by [histone H3]-lysine9 N-methyltransferase (ecotropic virus integration site 1 protein): MECOM (102446951); [histone H3]-lysine4 N-trimethyltransferase ASH1L: ASH1L (102448117); [histone H3]-lysine4 N-trimethyltransferase MLL1: KMT2A (102463628); [histone H3]-lysine4 N-trimethyltransferase MLL3: KMT2C (102459016); [histone H3]-lysine4 N-trimethyltransferase MLL5: KMT2E (102454598); [histone H3]-lysine9 N-trimethyltransferase SUV39H: SUV39H2 (102454204), SUV39H1 (102462370); [histone H3]-lysine9 N-trimethyltransferase EHMT: EHMT1 (102450225); [histone H3]-lysine4 N-trimethyltransferase SETD1: SETD1B (102448089), 102460627; [histone H3]-lysine36 N-trimethyltransferase: SETD2 (102460966); [histone H3]-lysine36 N-dimethyltransferase NSD2: NSD2 (102464028); [histone H3]-lysine4 N-dimethyltransferase / [histone H3]-lysine27 N-dimethyltransferase: NSD3 (102457400); [histone H3]-lysine4/36 N-trimethyltransferase SMYD: SMYD1 (102449156), SMYD3 (102456582), SMYD2 (102461265); [histone H3]-lysine79 N-trimethyltransferase: DOT1L (102455080); [histone H4]-lysine20 N-methyltransferase SETD8: KMT5A (102463287); [histone H3]-lysine27 N-trimethyltransferase EZH2: EZH2 (102453330); [histone H3]-lysine4 N-methyltransferase: SETD7 (102461649); [histone H3]-lysine9 N-trimethyltransferase PRDM2: 102444308, PRDM2 (102449381); [histone H3]-lysine36 N-dimethyltransferase SETMAR: 102461914; [histone H3]-lysine36 N-dimethyltransferase NSD1: NSD1 (102461475); [histone H3]-lysine27 N-trimethyltransferase EZH1: EZH1 (102463087); [histone H3]-lysine9 N-trimethyltransferase SETDB2: SETDB2 (102450951); calmodulin-lysine N-methyltransferase: CAMKMT (102451119); [histone H4]-lysine20 N-methyltransferase PRDM6: PRDM6 (102458837); [histone H3]-lysine4 N-trimethyltransferase PRDM7/9: 102446823; [histone H3]-lysine9 N-methyltransferase: PRDM16 (102457121).
* Protein N6-methyl-L-lysine => Protein N6,N6-dimethyl-L-lysine. S-Adenosyl-L-methionine + Protein N6-methyl-L-lysine <=> S-Adenosyl-L-homocysteine + Protein N6,N6-dimethyl-L-lysine (R04866, EC 2.1.1.354, 2.1.1.355, 2.1.1.356, 2.1.1.357, 2.1.1.359, 2.1.1.360, 2.1.1.362, 2.1.1.370, 2.1.1.371, 2.1.1.60). Catalysed by [histone H3]-lysine4 N-trimethyltransferase ASH1L: ASH1L; [histone H3]-lysine4 N-trimethyltransferase MLL1: KMT2A; [histone H3]-lysine4 N-trimethyltransferase MLL3: KMT2C; [histone H3]-lysine4 N-trimethyltransferase MLL5: KMT2E; [histone H3]-lysine9 N-trimethyltransferase SUV39H: SUV39H2, SUV39H1; [histone H3]-lysine9 N-trimethyltransferase EHMT: EHMT1; [histone H3]-lysine4 N-trimethyltransferase SETD1: SETD1B, 102460627; [histone H3]-lysine36 N-trimethyltransferase: SETD2; [histone H3]-lysine36 N-dimethyltransferase NSD2: NSD2; [histone H3]-lysine4 N-dimethyltransferase / [histone H3]-lysine27 N-dimethyltransferase: NSD3; [histone H3]-lysine4/36 N-trimethyltransferase SMYD: SMYD1, SMYD3, SMYD2; [histone H3]-lysine79 N-trimethyltransferase: DOT1L; [histone H4]-N-methyl-L-lysine20 N-methyltransferase: KMT5B (102456135); [histone H3]-lysine27 N-trimethyltransferase EZH2: EZH2; [histone H3]-lysine9 N-trimethyltransferase PRDM2: 102444308, PRDM2; [histone H3]-lysine36 N-dimethyltransferase SETMAR: 102461914; [histone H3]-lysine36 N-dimethyltransferase NSD1: NSD1; [histone H3]-lysine27 N-trimethyltransferase EZH1: EZH1; [histone H3]-lysine9 N-trimethyltransferase SETDB2: SETDB2; calmodulin-lysine N-methyltransferase: CAMKMT; [histone H3]-lysine4 N-trimethyltransferase PRDM7/9: 102446823.
* Protein N6,N6-dimethyl-L-lysine => Protein N6,N6,N6-trimethyl-L-lysine. S-Adenosyl-L-methionine + Protein N6,N6-dimethyl-L-lysine <=> S-Adenosyl-L-homocysteine + Protein N6,N6,N6-trimethyl-L-lysine (R04867, EC 2.1.1.354, 2.1.1.355, 2.1.1.356, 2.1.1.359, 2.1.1.360, 2.1.1.60). Catalysed by [histone H3]-lysine4 N-trimethyltransferase ASH1L: ASH1L; [histone H3]-lysine4 N-trimethyltransferase MLL1: KMT2A; [histone H3]-lysine4 N-trimethyltransferase MLL3: KMT2C; [histone H3]-lysine4 N-trimethyltransferase MLL5: KMT2E; [histone H3]-lysine9 N-trimethyltransferase SUV39H: SUV39H2, SUV39H1; [histone H3]-lysine9 N-trimethyltransferase EHMT: EHMT1; [histone H3]-lysine4 N-trimethyltransferase SETD1: SETD1B, 102460627; [histone H3]-lysine36 N-trimethyltransferase: SETD2; [histone H3]-lysine36 N-dimethyltransferase NSD2: NSD2; [histone H3]-lysine4 N-dimethyltransferase / [histone H3]-lysine27 N-dimethyltransferase: NSD3; [histone H3]-lysine4/36 N-trimethyltransferase SMYD: SMYD1, SMYD3, SMYD2; [histone H3]-lysine79 N-trimethyltransferase: DOT1L; [histone H3]-lysine27 N-trimethyltransferase EZH2: EZH2; [histone H3]-lysine9 N-trimethyltransferase PRDM2: 102444308, PRDM2; [histone H3]-lysine36 N-dimethyltransferase NSD1: NSD1; [histone H3]-lysine27 N-trimethyltransferase EZH1: EZH1; [histone H3]-lysine9 N-trimethyltransferase SETDB2: SETDB2; calmodulin-lysine N-methyltransferase: CAMKMT; [histone H3]-lysine4 N-trimethyltransferase PRDM7/9: 102446823.
* N6,N6,N6-Trimethyl-L-lysine => (3S)-3-Hydroxy-N6,N6,N6-trimethyl-L-lysine. N6,N6,N6-Trimethyl-L-lysine + 2-Oxoglutarate + Oxygen <=> (3S)-3-Hydroxy-N6,N6,N6-trimethyl-L-lysine + Succinate + CO2 (R03451, EC 1.14.11.8). Catalysed by trimethyllysine dioxygenase: TMLHE (102450043).
* 4-Trimethylammoniobutanal => 4-Trimethylammoniobutanoate. 4-Trimethylammoniobutanal + NAD+ + H2O <=> 4-Trimethylammoniobutanoate + NADH + H+ (R03283, EC 1.2.1.3, 1.2.1.47). Catalysed by aldehyde dehydrogenase (NAD+): ALDH2 (102444584), ALDH3A2 (102458262); aldehyde dehydrogenase family 9 member A1: ALDH9A1 (102457679); aldehyde dehydrogenase family 7 member A1: ALDH7A1.
* 4-Trimethylammoniobutanoate => Carnitine. 4-Trimethylammoniobutanoate + 2-Oxoglutarate + Oxygen <=> Carnitine + Succinate + CO2 (R02397, EC 1.14.11.1). Catalysed by gamma-butyrobetaine dioxygenase: BBOX1 (102444784).

## Modules complete in this genome
* Lysine degradation, lysine => saccharopine => acetoacetyl-CoA (M00032)
